MapMan bin: Nutrient uptake > transition metal homeostasis > metallochaperone activities
Species: Cucumis sativus
Database: MapMan bin assignment (MapMan store resource 536)
Identifier: 25.4.3
Parent bin: Nutrient uptake > transition metal homeostasis
Child terms with annotated genes: Nutrient uptake > transition metal homeostasis > metallochaperone activities > copper chaperone (ATX/CCH) (2); Nutrient uptake > transition metal homeostasis > metallochaperone activities > metallothionein (MT) (2); Nutrient uptake > transition metal homeostasis > metallochaperone activities > iron storage protein (FER) (1)

Nutrient uptake > transition metal homeostasis > metallochaperone activities > copper chaperone (ATX/CCH) (2):
- csav3_5g035570
- csav3_7g016200

Nutrient uptake > transition metal homeostasis > metallochaperone activities > metallothionein (MT) (2):
csav3_3g006310, csav3_3g034920

Nutrient uptake > transition metal homeostasis > metallochaperone activities > iron storage protein (FER) (1):
csav3_5g010460
